One subsystem of EMBL GEMs Chloroflexus aggregans DSM 9485, a genome-scale metabolic model of Chloroflexus aggregans DSM 9485: 3 reactions and 4 genes.
The model file names no subsystems; reactions are grouped by the subsystem or pathway that their identifiers have in BiGG, VMH, KEGG or MetaCyc, so a group may be only a fragment of its pathway.

1. Beta-glucosidase, EC 3.2.1.74
   H2O + Cellobiose => 2 D-Glucose  (cytosol)
   Genes: WP_015940451.1

2. Alpha glucosidase, EC 3.2.1.20
   H2O + Maltose => 2 D-Glucose  (cytosol)
   Genes: WP_012615744.1 or WP_012616354.1 or WP_015941910.1

3. Maltose phosphorylase, EC 2.4.1.8
   Maltose + Phosphate => D-Glucose + Beta D Glucose 1 phosphate  (cytosol)

Subsystem: Starch and sucrose metabolism